Ergot alkaloid biosynthesis in Lomentospora prolificans

Class: Alkaloid biosynthesis. Proteins placed by automatic annotation (unreviewed entries).

Other members. Genes: jhhlp_002992 (A0A2N3NFP9)
